Tryptophan metabolism in Naumovozyma castellii
Subsystem of ecModel_batch_curated (Yeast-Species-GEMs, ec_Naumovozyma_castellii_GEM), a genome-scale metabolic model of Naumovozyma castellii. It holds 35 reactions and 17 genes.

1. aldehyde dehydrogenase (acetylaldehyde, NAD), EC 1.2.1.5
   acetaldehyde + H2O + NAD -> acetate + 2 H+ + NADH  (mitochondrion)
   Genes: G0VCK2_NAUCC or G0VJM5_NAUCC or G0VFZ0_NAUCC

2. aldehyde dehydrogenase (acetylaldehyde, NADP), EC 1.2.1.5
   acetaldehyde + H2O + NADP(+) -> acetate + 2 H+ + NADPH  (mitochondrion)
   Genes: G0VCK2_NAUCC or G0VJM5_NAUCC or G0VFZ0_NAUCC

3. aldehyde dehydrogenase (indole-3-acetaldehyde, NAD), EC 1.2.1.5
   H2O + indol-3-ylacetaldehyde + NAD -> 2 H+ + indole-3-acetate + NADH  (mitochondrion)
   Genes: G0VCK2_NAUCC or G0VJM5_NAUCC or G0VFZ0_NAUCC

4. aldehyde dehydrogenase (indole-3-acetaldehyde, NADP), EC 1.2.1.5
   H2O + indol-3-ylacetaldehyde + NADP(+) -> 2 H+ + indole-3-acetate + NADPH  (mitochondrion)
   Genes: G0VCK2_NAUCC or G0VJM5_NAUCC or G0VFZ0_NAUCC

5. Aminobutyraldehyde dehydrogenase, EC 1.2.1.5
   4-aminobutanal + H2O + NAD -> gamma-aminobutyrate + 2 H+ + NADH  (mitochondrion)
   Genes: G0VCK2_NAUCC or G0VJM5_NAUCC or G0VFZ0_NAUCC

6. catalase, EC 1.11.1.6
   2 hydrogen peroxide -> 2 H2O + oxygen  (cytoplasm)
   Genes: G0VFC3_NAUCC

7. N-formyltyrosine oxidase, EC 1.14.14.-
   H+ + 2 N-formyl-L-tyrosine + NADPH -> N,N'-diformyldityrosine + NADP(+)  (cytoplasm)
   Genes: G0V8G2_NAUCC and G0V8G3_NAUCC

8. aldehyde dehydrogenase (acetaldehyde, NADP), EC 1.2.1.4
   acetaldehyde + H2O + NADP(+) -> acetate + 2 H+ + NADPH  (cytoplasm)
   Genes: G0VCK2_NAUCC or G0VJM5_NAUCC or G0VFZ0_NAUCC

9. aldehyde dehydrogenase (indole-3-acetaldehyde, NADP), EC 1.2.1.4
   H2O + indol-3-ylacetaldehyde + NADP(+) -> 2 H+ + indole-3-acetate + NADPH  (cytoplasm)
   Genes: G0VCK2_NAUCC or G0VJM5_NAUCC or G0VFZ0_NAUCC

10. phytoceramidase, EC 1.14.14.-
   cerotic acid + phytosphingosine -> ceramide-2 (C26)  (endoplasmic reticulum)
   Genes: G0V8G2_NAUCC

11. catalase (No1)
   2 hydrogen peroxide [peroxisome] + 2.2222e-09 prot_G0VBK4 [cytoplasm] -> 2 H2O [peroxisome] + oxygen [peroxisome]
   Genes: G0VBK4_NAUCC

12. acetyl-CoA C-acetyltransferase, EC 2.3.1.9
   2 acetyl-CoA -> acetoacetyl-CoA + coenzyme A  (cytoplasm)
   Genes: G0VCN0_NAUCC

13. acetyl-CoA C-acetyltransferase (reversible), EC 2.3.1.9
   acetoacetyl-CoA + coenzyme A -> 2 acetyl-CoA  (cytoplasm)
   Genes: G0VCN0_NAUCC

14. acetyl-CoA C-acetyltransferase, EC 2.3.1.9
   2 acetyl-CoA -> acetoacetyl-CoA + coenzyme A  (mitochondrion)
   Genes: G0VCN0_NAUCC

15. acetyl-CoA C-acetyltransferase (reversible), EC 2.3.1.9
   acetoacetyl-CoA + coenzyme A -> 2 acetyl-CoA  (mitochondrion)
   Genes: G0VCN0_NAUCC

16. phenylalanine transaminase, EC 2.6.1.39, 2.6.1.57
   2-oxoglutarate + L-phenylalanine -> keto-phenylpyruvate + L-glutamate  (cytoplasm)
   Genes: G0VF72_NAUCC

17. phenylalanine transaminase (reversible), EC 2.6.1.39, 2.6.1.57
   keto-phenylpyruvate + L-glutamate -> 2-oxoglutarate + L-phenylalanine  (cytoplasm)
   Genes: G0VF72_NAUCC

18. tryptophan transaminase, EC 2.6.1.39, 2.6.1.57
   2-oxoglutarate + L-tryptophan -> indole-3-pyruvate + L-glutamate  (cytoplasm)
   Genes: G0VF72_NAUCC

19. tyrosine transaminase, EC 2.6.1.39, 2.6.1.57
   3-(4-hydroxyphenyl)pyruvate + L-glutamate -> 2-oxoglutarate + L-tyrosine  (cytoplasm)
   Genes: G0VF72_NAUCC

20. tyrosine transaminase (reversible), EC 2.6.1.39, 2.6.1.57
   2-oxoglutarate + L-tyrosine -> 3-(4-hydroxyphenyl)pyruvate + L-glutamate  (cytoplasm)
   Genes: G0VF72_NAUCC

21. 2-aminoadipate transaminase (arm)
   2-oxoadipic acid + L-glutamate -> pmet_r_0018  (cytoplasm)
   Genes: G0V651_NAUCC or G0VF72_NAUCC or G0V7N2_NAUCC

22. 2-aminoadipate transaminase (No1)
   pmet_r_0018 + 8.25e-06 prot_G0V651 -> 2-oxoglutarate + L-2-aminoadipate  (cytoplasm)
   Genes: G0V651_NAUCC

23. 2-aminoadipate transaminase (reversible) (arm)
   2-oxoglutarate + L-2-aminoadipate -> pmet_r_0018_REV  (cytoplasm)
   Genes: G0V651_NAUCC or G0VF72_NAUCC or G0V7N2_NAUCC

24. 2-aminoadipate transaminase (reversible) (No1)
   8.25e-06 prot_G0V651 + pmet_r_0018_REV -> 2-oxoadipic acid + L-glutamate  (cytoplasm)
   Genes: G0V651_NAUCC

25. 2-aminoadipate transaminase (reversible) (No2)
   8.25e-06 prot_G0VF72 + pmet_r_0018_REV -> 2-oxoadipic acid + L-glutamate  (cytoplasm)
   Genes: G0VF72_NAUCC

26. 2-aminoadipate transaminase (reversible) (No3)
   8.25e-06 prot_G0V7N2 + pmet_r_0018_REV -> 2-oxoadipic acid + L-glutamate  (cytoplasm)
   Genes: G0V7N2_NAUCC

27. 2-aminoadipate transaminase (No2)
   pmet_r_0018 + 8.25e-06 prot_G0VF72 -> 2-oxoglutarate + L-2-aminoadipate  (cytoplasm)
   Genes: G0VF72_NAUCC

28. 2-aminoadipate transaminase (No3)
   pmet_r_0018 + 8.25e-06 prot_G0V7N2 -> 2-oxoglutarate + L-2-aminoadipate  (cytoplasm)
   Genes: G0V7N2_NAUCC

29. kynurenine aminotransferase, EC 2.6.1.7
   L-kynurenine + pyruvate -> L-alanine + kynurenic acid  (cytoplasm)
   Genes: G0V7N2_NAUCC

30. kynurenine aminotransferase (reversible), EC 2.6.1.7
   L-alanine + kynurenic acid -> L-kynurenine + pyruvate  (cytoplasm)
   Genes: G0V7N2_NAUCC

31. glycine-cleavage complex (lipoamide) (arm)
   dihydrolipoamide + NAD -> pmet_r_0505  (mitochondrion)
   Genes: (G0V763_NAUCC and G0V801_NAUCC and NCAS0J00500 and G0VEH3_NAUCC) or (G0VBW9_NAUCC and NCAS0J00500 and G0V9W9_NAUCC)

32. glycine-cleavage complex (lipoamide) (No1)
   3.0899e-07 prot_G0V763 [cytoplasm] + 3.0899e-07 prot_G0V801 [cytoplasm] + 3.0899e-07 prot_G0VEH3 [cytoplasm] + 3.0899e-07 prot_G0VKJ3 [cytoplasm] + pmet_r_0505 [mitochondrion] -> H+ [mitochondrion] + lipoamide [mitochondrion] + NADH [mitochondrion]
   Genes: G0V763_NAUCC and G0V801_NAUCC and NCAS0J00500 and G0VEH3_NAUCC

33. oxoglutarate dehydrogenase (lipoamide) (No1)
   2-oxoglutarate [mitochondrion] + H+ [mitochondrion] + lipoamide [mitochondrion] + 4.2801e-07 prot_G0VKJ3 [cytoplasm] + 4.2801e-07 prot_G0V9W9 [cytoplasm] + 4.2801e-07 prot_G0VBW9 [cytoplasm] -> carbon dioxide [mitochondrion] + S(8)-succinyldihydrolipoamide [mitochondrion]
   Genes: G0VBW9_NAUCC and NCAS0J00500 and G0V9W9_NAUCC

34. oxoglutarate dehydrogenase (dihydrolipoamide S-succinyltransferase) (No1)
   coenzyme A [mitochondrion] + S(8)-succinyldihydrolipoamide [mitochondrion] + 3.0899e-07 prot_G0VKJ3 [cytoplasm] + 3.0899e-07 prot_G0V9W9 [cytoplasm] + 3.0899e-07 prot_G0VBW9 [cytoplasm] -> dihydrolipoamide [mitochondrion] + succinyl-CoA [mitochondrion]
   Genes: G0VBW9_NAUCC and NCAS0J00500 and G0V9W9_NAUCC

35. glycine-cleavage complex (lipoamide) (No2)
   3.0899e-07 prot_G0VKJ3 [cytoplasm] + pmet_r_0505 [mitochondrion] + 3.0899e-07 prot_G0V9W9 [cytoplasm] + 3.0899e-07 prot_G0VBW9 [cytoplasm] -> H+ [mitochondrion] + lipoamide [mitochondrion] + NADH [mitochondrion]
   Genes: G0VBW9_NAUCC and NCAS0J00500 and G0V9W9_NAUCC

Genes: G0VCN0_NAUCC, G0VCK2_NAUCC, G0VJM5_NAUCC, G0VFZ0_NAUCC, G0VFC3_NAUCC, G0V8G2_NAUCC, G0V8G3_NAUCC, G0VF72_NAUCC, G0V7N2_NAUCC, G0V651_NAUCC, G0VBK4_NAUCC, G0V763_NAUCC, G0V801_NAUCC, NCAS0J00500, G0VEH3_NAUCC, G0VBW9_NAUCC, G0V9W9_NAUCC